Organism: Equus caballus

Ligands in cell-cell communication lists:
- CXADR: listed by ConnectomeDB2025; inferred from the human pair; PMID 15800062

Receptor: JAML